Pathway: Pyrimidine metabolism - Marivivens sp. JLT3646
KEGG pathway don00240
Organism: Marivivens sp. JLT3646 (Prokaryotes > Bacteria > Alphaproteobacteria > Marivivens)
The steps and any description are KEGG's general ones. This genome's genes are matched to them by orthology.
Class: Metabolism > Nucleotide metabolism

[Pyrimidine degradation, uracil => beta-alanine, thymine => 3-aminoisobutanoate (module M00046, complete in this genome)]
Step 1: Uracil <=> 5,6-Dihydrouracil. 5,6-Dihydrouracil + NAD+ <=> Uracil + NADH + H+ (R00977, EC 1.3.1.1). Catalysed by dihydropyrimidine dehydrogenase (NAD+) subunit PreT: BSK21_03815; dihydropyrimidine dehydrogenase (NAD+) subunit PreA: BSK21_03820.
Step 2: 5,6-Dihydrouracil <=> 3-Ureidopropionate. 5,6-Dihydrouracil + H2O <=> 3-Ureidopropionate (R02269, EC 3.5.2.2). Catalysed by dihydropyrimidinase: BSK21_03830.
Step 3: 3-Ureidopropionate => beta-Alanine. 3-Ureidopropionate + H2O <=> beta-Alanine + CO2 + Ammonia (R00905, EC 3.5.1.6). Catalysed by beta-ureidopropionase / N-carbamoyl-L-amino-acid hydrolase: BSK21_03825.
Step 4: New starting compound: Thymine <=> (R)-5,6-Dihydrothymine. (R)-5,6-Dihydrothymine + NAD+ <=> Thymine + NADH + H+ (R11026, EC 1.3.1.1). Catalysed by dihydropyrimidine dehydrogenase (NAD+) subunit PreT: BSK21_03815; dihydropyrimidine dehydrogenase (NAD+) subunit PreA: BSK21_03820.
Step 5: (R)-5,6-Dihydrothymine <=> (R)-3-Ureidoisobutyrate. (R)-5,6-Dihydrothymine + H2O <=> (R)-3-Ureidoisobutyrate (R03055, EC 3.5.2.2). Catalysed by dihydropyrimidinase: BSK21_03830.
Step 6: (R)-3-Ureidoisobutyrate => (R)-3-Amino-2-methylpropanoate. (R)-3-Ureidoisobutyrate + H2O <=> (R)-3-Amino-2-methylpropanoate + CO2 + Ammonia (R04666, EC 3.5.1.6). Catalysed by beta-ureidopropionase / N-carbamoyl-L-amino-acid hydrolase: BSK21_03825.

[Pyrimidine ribonucleotide biosynthesis, UMP => UDP/UTP,CDP/CTP (module M00052, complete in this genome)]
Step 1: UMP <=> UDP. ATP + UMP <=> ADP + UDP (R00158, EC 2.7.4.22). Catalysed by uridylate kinase: BSK21_07005.
Step 2: UDP <=> UTP. ATP + UDP <=> ADP + UTP (R00156, EC 2.7.4.6). Catalysed by nucleoside-diphosphate kinase: BSK21_05200.
Step 3: UTP => CTP. ATP + UTP + Ammonia <=> ADP + Orthophosphate + CTP (R00571, EC 6.3.4.2). Catalysed by CTP synthase: BSK21_02730. Alternatively: ATP + UTP + L-Glutamine + H2O <=> ADP + Orthophosphate + CTP + L-Glutamate (R00573, EC 6.3.4.2). Catalysed by CTP synthase: BSK21_02730.
Step 4: CTP <=> CDP. ATP + CDP <=> ADP + CTP (R00570, EC 2.7.4.6). Catalysed by nucleoside-diphosphate kinase: BSK21_05200.

[De novo pyrimidine biosynthesis, glutamine (+ PRPP) => UMP (module M00051, partly present)]
Step 1: L-Glutamine => Carbamoyl phosphate. 2 ATP + L-Glutamine + HCO3- + H2O <=> 2 ADP + Orthophosphate + L-Glutamate + Carbamoyl phosphate (R00575, EC 6.3.5.5). Catalysed by carbamoyl-phosphate synthase large subunit: BSK21_12110; carbamoyl-phosphate synthase small subunit: BSK21_09735.
Step 2: Carbamoyl phosphate => N-Carbamoyl-L-aspartate. Carbamoyl phosphate + L-Aspartate <=> Orthophosphate + N-Carbamoyl-L-aspartate (R01397, EC 2.1.3.2). Catalysed by aspartate carbamoyltransferase catalytic subunit: BSK21_01940.
Step 3: N-Carbamoyl-L-aspartate <=> (S)-Dihydroorotate. (S)-Dihydroorotate + H2O <=> N-Carbamoyl-L-aspartate (R01993, EC 3.5.2.3). Catalysed by dihydroorotase: BSK21_01930, BSK21_04905.
Step 4: (S)-Dihydroorotate <=> Orotate. (S)-Dihydroorotate + Quinone <=> Orotate + Hydroquinone (R01868, EC 1.3.5.2). Catalysed by dihydroorotate dehydrogenase: BSK21_04110.
Step 5: Orotate + 5-Phospho-alpha-D-ribose 1-diphosphate <=> Orotidine 5'-phosphate. Orotidine 5'-phosphate + Diphosphate <=> Orotate + 5-Phospho-alpha-D-ribose 1-diphosphate (R01870, EC 2.4.2.10). Catalysed by orotate phosphoribosyltransferase: BSK21_04900.
Step 6: Orotidine 5'-phosphate => UMP. Orotidine 5'-phosphate <=> UMP + CO2 (R00965, EC 4.1.1.23). Catalysed by orotidine-5'-phosphate decarboxylase: BSK21_12595.

[Pyrimidine deoxyribonucleotide biosynthesis, UDP => dTTP (module M00938, partly present)]
Step 1: UDP => dUDP. dUDP + Thioredoxin disulfide + H2O <=> Thioredoxin + UDP (R02018, EC 1.17.4.1). Catalysed by ribonucleoside-diphosphate reductase alpha chain: BSK21_07355, BSK21_11105.
Step 2: dUDP <=> dUTP. ATP + dUDP <=> ADP + dUTP (R02331, EC 2.7.4.6). Catalysed by nucleoside-diphosphate kinase: BSK21_05200.
Step 3: dUTP => dUMP. dUTP + H2O <=> dUMP + Diphosphate (R02100, EC 3.6.1.23). Catalysed by dUTP diphosphatase: BSK21_11240.
Step 4: dUMP => dTMP. 5,10-Methylenetetrahydrofolate + dUMP + NADPH + H+ <=> Tetrahydrofolate + dTMP + NADP+ (R06613, EC 2.1.1.148). Catalysed by thymidylate synthase (FAD): BSK21_08220.
Step 5: dTMP => dTDP. ATP + dTMP <=> ADP + dTDP (R02094, EC 2.7.4.9). Catalysed by dTMP kinase: BSK21_09645.
Step 6: dTDP <=> dTTP. ATP + dTDP <=> ADP + dTTP (R02093, EC 2.7.4.6). Catalysed by nucleoside-diphosphate kinase: BSK21_05200.

[Deoxyribonucleotide biosynthesis, ADP/GDP/CDP/UDP => dATP/dGTP/dCTP/dUTP (module M00053, partly present)]
Step 1: ADP => dADP. dADP + Thioredoxin disulfide + H2O <=> Thioredoxin + ADP (R02017, EC 1.17.4.1). Catalysed by ribonucleoside-diphosphate reductase alpha chain: BSK21_07355, BSK21_11105.
Step 2: dADP => dATP. ATP + dADP <=> ADP + dATP (R01137, EC 2.7.4.6). Catalysed by nucleoside-diphosphate kinase: BSK21_05200.
Step 3: New starting compound: GDP => dGDP. dGDP + Thioredoxin disulfide + H2O <=> GDP + Thioredoxin (R02019, EC 1.17.4.1). Catalysed by ribonucleoside-diphosphate reductase alpha chain: BSK21_07355, BSK21_11105.
Step 4: dGDP => dGTP. ATP + dGDP <=> ADP + dGTP (R01857, EC 2.7.4.6). Catalysed by nucleoside-diphosphate kinase: BSK21_05200.
Step 5: New starting compound: CDP => dCDP. dCDP + Thioredoxin disulfide + H2O <=> Thioredoxin + CDP (R02024, EC 1.17.4.1). Catalysed by ribonucleoside-diphosphate reductase alpha chain: BSK21_07355, BSK21_11105.
Step 6: dCDP <=> dCTP. ATP + dCDP <=> ADP + dCTP (R02326, EC 2.7.4.6). Catalysed by nucleoside-diphosphate kinase: BSK21_05200.
Step 7: New starting compound: UDP => dUDP. Reaction R02018 (BSK21_07355, BSK21_11105), as in step 1 of module M00938.
Step 8: dUDP <=> dUTP. Reaction R02331 (BSK21_05200), as in step 2 of module M00938.

[Further reactions]
  Uracil => UMP. UMP + Diphosphate <=> Uracil + 5-Phospho-alpha-D-ribose 1-diphosphate (R00966, EC 2.4.2.9). Catalysed by uracil phosphoribosyltransferase: BSK21_04025.
  UMP => Uridine. UMP + H2O <=> Uridine + Orthophosphate (R00963, EC 3.1.3.5). Catalysed by 5'/3'-nucleotidase: BSK21_04840; 5'-nucleotidase / UDP-sugar diphosphatase: BSK21_04120.
  Uracil <=> Pseudouridine 5'-phosphate. Uracil + D-Ribose 5-phosphate <=> Pseudouridine 5'-phosphate + H2O (R01055, EC 4.2.1.70). Catalysed by pseudouridylate synthase: BSK21_06400.
  dUMP => dUDP. ATP + dUMP <=> ADP + dUDP (R02098, EC 2.7.4.9). Catalysed by dTMP kinase: BSK21_09645.
  dUMP => Deoxyuridine. dUMP + H2O <=> Deoxyuridine + Orthophosphate (R02102, EC 3.1.3.5, 3.1.3.89). Catalysed by 5'/3'-nucleotidase: BSK21_04840; 5'-nucleotidase: BSK21_14300; 5'-nucleotidase / UDP-sugar diphosphatase: BSK21_04120.
  Deoxyuridine => dUMP. ATP + Deoxyuridine <=> ADP + dUMP (R02099, EC 2.7.1.21). Catalysed by thymidine kinase: BSK21_12125.
  Deoxyuridine <=> Uracil. Deoxyuridine + Orthophosphate <=> Uracil + 2-Deoxy-D-ribose 1-phosphate (R02484, EC 2.4.2.4). Catalysed by thymidine phosphorylase: BSK21_04010.
  dTMP => Thymidine. dTMP + H2O <=> Thymidine + Orthophosphate (R01569, EC 3.1.3.5, 3.1.3.89). Catalysed by 5'/3'-nucleotidase: BSK21_04840; 5'-nucleotidase: BSK21_14300; 5'-nucleotidase / UDP-sugar diphosphatase: BSK21_04120.
  Thymidine => dTMP. ATP + Thymidine <=> ADP + dTMP (R01567, EC 2.7.1.21). Catalysed by thymidine kinase: BSK21_12125.
  Thymidine <=> Thymine + 2-Deoxy-D-ribose 1-phosphate. Thymidine + Orthophosphate <=> Thymine + 2-Deoxy-D-ribose 1-phosphate (R01570, EC 2.4.2.4). Catalysed by thymidine phosphorylase: BSK21_04010.
  dTTP => dTMP. dTTP + H2O <=> dTMP + Diphosphate (R11323, EC 3.6.1.9, 3.6.1.-). Catalysed by nucleoside triphosphate diphosphatase: BSK21_05100; nucleoside triphosphate pyrophosphatase: BSK21_11655, BSK21_14190.
  UTP => UMP. UTP + H2O <=> UMP + Diphosphate (R00662, EC 3.6.1.9, 3.6.1.-). Catalysed by nucleoside triphosphate diphosphatase: BSK21_05100; nucleoside triphosphate pyrophosphatase: BSK21_11655, BSK21_14190.
  CTP => CMP. CTP + H2O <=> CMP + Diphosphate (R00515, EC 3.6.1.9, 3.6.1.-). Catalysed by nucleoside triphosphate diphosphatase: BSK21_05100; nucleoside triphosphate pyrophosphatase: BSK21_11655, BSK21_14190.
  CMP => Cytidine. CMP + H2O <=> Cytidine + Orthophosphate (R00511, EC 3.1.3.5). Catalysed by 5'/3'-nucleotidase: BSK21_04840; 5'-nucleotidase / UDP-sugar diphosphatase: BSK21_04120.
  CMP <=> CDP. ATP + CMP <=> ADP + CDP (R00512, EC 2.7.4.25). Catalysed by CMP/dCMP kinase: BSK21_00855.
  dCMP => Deoxycytidine. dCMP + H2O <=> Deoxycytidine + Orthophosphate (R01664, EC 3.1.3.5, 3.1.3.89). Catalysed by 5'/3'-nucleotidase: BSK21_04840; 5'-nucleotidase: BSK21_14300; 5'-nucleotidase / UDP-sugar diphosphatase: BSK21_04120.
  dCMP <=> dCDP. ATP + dCMP <=> ADP + dCDP (R01665, EC 2.7.4.25). Catalysed by CMP/dCMP kinase: BSK21_00855.
  2'-Deoxy-5-hydroxymethylcytidine-5'-diphosphate => 2'-Deoxy-5-hydroxymethylcytidine-5'-triphosphate. 2'-Deoxy-5-hydroxymethylcytidine-5'-diphosphate + ATP <=> 2'-Deoxy-5-hydroxymethylcytidine-5'-triphosphate + ADP (R00139, EC 2.7.4.6). Catalysed by nucleoside-diphosphate kinase: BSK21_05200.
  Deoxycytidine => Deoxyuridine. Deoxycytidine + H2O <=> Deoxyuridine + Ammonia (R02485, EC 3.5.4.5). Catalysed by cytidine deaminase: BSK21_04005.
  dCTP => dUTP. dCTP + H2O <=> dUTP + Ammonia (R02325, EC 3.5.4.13). Catalysed by dCTP deaminase: BSK21_05430.
  Cytidine => Uridine. Cytidine + H2O <=> Uridine + Ammonia (R01878, EC 3.5.4.5). Catalysed by cytidine deaminase: BSK21_04005.
  2',3'-Cyclic UMP => 3'-UMP. 2',3'-Cyclic UMP + H2O <=> 3'-UMP (R03538, EC 3.1.4.16). Catalysed by 2',3'-cyclic-nucleotide 2'-phosphodiesterase: BSK21_08485.
  3'-UMP => Uridine. 3'-UMP + H2O <=> Uridine + Orthophosphate (R01877, EC 3.1.3.6). Catalysed by 5'/3'-nucleotidase: BSK21_04840.
  2',3'-Cyclic CMP => 3'-CMP. 2',3'-Cyclic CMP + H2O <=> 3'-CMP (R03929, EC 3.1.4.16). Catalysed by 2',3'-cyclic-nucleotide 2'-phosphodiesterase: BSK21_08485.
  3'-CMP => Cytidine. 3'-CMP + H2O <=> Cytidine + Orthophosphate (R02370, EC 3.1.3.6). Catalysed by 5'/3'-nucleotidase: BSK21_04840.

[Compounds on the reference map, across all species]
UDP; DNA; RNA; CMP; CTP; L-Glutamine; UTP; Urea; beta-Alanine; UMP; Uracil; CDP; 5-Phospho-alpha-D-ribose 1-diphosphate; Carbamoyl phosphate; Thymine; Thymidine; 3-Oxopropanoate; dCMP; Orotate; Uridine; (S)-Dihydroorotate; dTDP; dTMP; dUMP; Cytosine; Malonate; 5,6-Dihydrouracil; N-Carbamoyl-L-aspartate; dCTP; dTTP; dUTP; Cytidine; Deoxyuridine; 2-Deoxy-D-ribose 1-phosphate; dCDP; Barbiturate; Deoxycytidine; 3',5'-Cyclic CMP; 3-Hydroxypropanoate; Orotidine 5'-phosphate; Pseudouridine 5'-phosphate; (R)-3-Amino-2-methylpropanoate; dUDP; 3'-UMP; Carbamate; Pseudouridine; Methylmalonate; 2',3'-Cyclic CMP; 2',3'-Cyclic UMP; 5-Methylcytosine; 3-Ureidopropionate; 5-Hydroxymethyldeoxycytidylate; 5-Methylbarbiturate; 3'-CMP; P1,P4-Bis(5'-uridyl) tetraphosphate; 2'-Deoxy-5-hydroxymethylcytidine-5'-diphosphate; 2'-Deoxy-5-hydroxymethylcytidine-5'-triphosphate; 3-Oxo-3-ureidopropanoate; (Z)-3-Ureidoacrylate peracid; (Z)-3-Peroxyaminoacrylate; Aminoacrylate; Ureidoacrylate; 3-Oxo-3-ureidoisobutyrate; (R)-5,6-Dihydrothymine; (R)-3-Ureidoisobutyrate; 3',5'-Cyclic UMP

[Modules complete in this genome]
  Pyrimidine degradation, uracil => beta-alanine, thymine => 3-aminoisobutanoate (M00046)
  Pyrimidine ribonucleotide biosynthesis, UMP => UDP/UTP,CDP/CTP (M00052)

[Related pathways]
  Pentose phosphate pathway; Arginine biosynthesis; Alanine, aspartate and glutamate metabolism; Valine, leucine and isoleucine degradation; beta-Alanine metabolism
